23S rRNA modification in Niastella koreensis GR20-10

Genome GCF_000246855.1 (Bacteroidota); 4 of 12 orthologous groups present.

- RlmH, 23S rRNA pseudoU1915 N3-methylase RlmH (COG1576; EC 2.1.1.177): NIAKO_RS19505 (WP_014220171.1, 157 aa)
  pseudouridine(1915) in 23S rRNA + S-adenosyl-L-methionine = N(3)-methylpseudouridine(1915) in 23S rRNA + S-adenosyl-L-homocysteine + H(+)
- RlmK, 23S rRNA G2069 N7-methylase RlmK or C1962 C5-methylase RlmI (COG1092; EC 2.1.1.264): NIAKO_RS21360 (WP_014220529.1, 315 aa), NIAKO_RS27050 (WP_041347370.1, 390 aa)
  guanosine(2069) in 23S rRNA + S-adenosyl-L-methionine = N(2)-methylguanosine(2069) in 23S rRNA + S-adenosyl-L-homocysteine + H(+)
- RlmN, 23S rRNA A2503 and tRNA A37 adenine C2-methylase RlmN (COG0820; EC 2.1.1.192): NIAKO_RS34690 (WP_014223179.1, 350 aa)
  (1) adenosine(2503) in 23S rRNA + 2 reduced [2Fe-2S]-[ferredoxin] + 2 S-adenosyl-L-methionine = 2-methyladenosine(2503) in 23S rRNA + 5'-deoxyadenosine + L-methionine + 2 oxidized [2Fe-2S]-[ferredoxin] + S-adenosyl-L-homocysteine. (2) adenosine(37) in tRNA + 2 reduced [2Fe-2S]-[ferredoxin] + 2 S-adenosyl-L-methionine = 2-methyladenosine(37) in tRNA + 5'-deoxyadenosine + L-methionine + 2 oxidized [2Fe-2S]-[ferredoxin] + S-adenosyl-L-homocysteine
- RluA, 23S rRNA- or tRNA-specific pseudouridine synthase RluA (COG0564; EC 5.4.99.28;EC 5.4.99.29): NIAKO_RS10025 (WP_014218303.1, 562 aa), NIAKO_RS21725 (WP_014220602.1, 358 aa), NIAKO_RS34675 (WP_014223176.1, 239 aa)
  uridine(32) in tRNA = pseudouridine(32) in tRNA; uridine(746) in 23S rRNA = pseudouridine(746) in 23S rRNA
Not found in this genome: RlmE (COG0293), RlmF (COG3129), RlmJ (COG2961), RlmL (COG0116), RlmM (COG2933), RlhA (COG0826), MrnC (COG1939), YhaM (COG3481)
